DNA damage response > homologous recombination repair (HR) > Smc5-Smc6 complex > NSE2-SMC5-SMC6 subcomplex > SUMO-ligase component HYP2/NSE2
Beta vulgaris subsp. vulgaris, MapMan bin assignment (MapMan store resource 534)

Identifier: 14.3.4.1.3
Parent bin: DNA damage response > homologous recombination repair (HR) > Smc5-Smc6 complex > NSE2-SMC5-SMC6 subcomplex

Genes assigned to this bin (1):
- bv4_086540_udpe
